Organism: Actinomadura coerulea. Proteins placed by automatic annotation (unreviewed entries).

Sub-pathway: S-adenosyl-L-methionine from L-methionine
Step 1 of 1: methionine adenosyltransferase (EC 2.5.1.6). Genes: metK (BKA00_000660, A0A7X0FVN5)
  L-methionine + ATP + H2O = S-adenosyl-L-methionine + phosphate + diphosphate [RHEA:21080]

Pathway: S-adenosyl-L-methionine biosynthesis (amino-acid biosynthesis) in Actinomadura coerulea.
